XMP biosynthesis via de novo pathway in Candidatus Blochmanniella vafra str. BVAF

Class: Purine metabolism. Proteins placed by automatic annotation (unreviewed entries).

Sub-pathway: XMP from IMP
Step 1 of 1: IMP dehydrogenase (EC 1.1.1.205). Genes: guaB (BVAF_529, E8Q6E2)
  IMP + NAD(+) + H2O = XMP + NADH + H(+) [RHEA:11708]
